18 > 4 > 3 > 1 > 1
Solanum tuberosum, MapMan bin assignment (Mercator4 v7, UniTato)

Identifier: 18.4.3.1.1
Parent bin: 18 > 4 > 3 > 1

Genes assigned to this bin (3):
- Soltu.DM.12G004500
- Soltu.DM.11G023760
- Soltu.DM.08G014600
